Citrate cycle (TCA cycle) in Brettanomyces bruxellensis
Subsystem of ecModel_batch (Yeast-Species-GEMs, ec_Dekkera_bruxellensis_GEM), a genome-scale metabolic model of Brettanomyces bruxellensis. It holds 40 reactions and 29 genes.

1. isocitrate dehydrogenase (NADP+), peroxisomal (r_0661), EC 1.1.1.42
   isocitrate + NADP(+) -> 2-oxoglutarate + CO2 + NADPH  (peroxisome)
   Genes: IDP3

2. pyruvate carboxylase (r_0958), EC 6.4.1.1
   ATP + bicarbonate + pyruvate -> ADP + H+ + oxaloacetate + phosphate  (cytoplasm)
   Genes: PYC2 or PYC1

3. phosphoenolpyruvate carboxykinase (r_0884), EC 4.1.1.49
   ATP + oxaloacetate -> ADP + CO2 + phosphoenolpyruvate  (cytoplasm)
   Genes: PCK1

4. pyruvate dehydrogenase (No1) (r_0961No1)
   CoA [mitochondrion] + NAD [mitochondrion] + pyruvate [mitochondrion] + 5.7156e-07 prot_A0A3F2Y993 [cytoplasm] + 5.7156e-07 prot_A0A3F2XY33 [cytoplasm] + 5.7156e-07 prot_A0A3F2Y1T9 [cytoplasm] + 5.7156e-07 prot_A0A3F2Y5M0 [cytoplasm] + 5.7156e-07 prot_A0A3F2YAC7 [cytoplasm] -> acetyl-CoA [mitochondrion] + CO2 [mitochondrion] + NADH [mitochondrion]
   Genes: PDB1 and PDA1 and LPD1 and PDX1 and LAT1

5. citrate synthase (r_0300), EC 2.3.3.1
   acetyl-CoA + H2O + oxaloacetate -> citrate + CoA + H+  (mitochondrion)
   Genes: CIT1

6. citrate to cis-aconitate(3-) (r_0302), EC 4.2.1.3
   citrate -> cis-aconitate + H2O  (mitochondrion)
   Genes: ACO1

7. cis-aconitate(3-) to isocitrate (r_0280), EC 4.2.1.3
   cis-aconitate + H2O -> isocitrate  (mitochondrion)
   Genes: ACO1

8. isocitrate dehydrogenase (NAD+) (r_0658), EC 1.1.1.41
   isocitrate + NAD -> 2-oxoglutarate + CO2 + NADH  (mitochondrion)
   Genes: IDH1 and IDH2

9. oxoglutarate dehydrogenase (lipoamide) (No1) (r_0832No1)
   2-oxoglutarate [mitochondrion] + H+ [mitochondrion] + lipoamide [mitochondrion] + 4.2801e-07 prot_A0A3F2XZK2 [cytoplasm] + 4.2801e-07 prot_A0A3F2Y5R0 [cytoplasm] + 4.2801e-07 prot_A0A3F2Y993 [cytoplasm] -> CO2 [mitochondrion] + S(8)-succinyldihydrolipoamide [mitochondrion]
   Genes: KGD2 and LPD1 and KGD1

10. oxoglutarate dehydrogenase (dihydrolipoamide S-succinyltransferase) (No1) (r_0831No1)
   CoA [mitochondrion] + S(8)-succinyldihydrolipoamide [mitochondrion] + 3.0899e-07 prot_A0A3F2XZK2 [cytoplasm] + 3.0899e-07 prot_A0A3F2Y5R0 [cytoplasm] + 3.0899e-07 prot_A0A3F2Y993 [cytoplasm] -> dihydrolipoamide [mitochondrion] + succinyl-CoA [mitochondrion]
   Genes: KGD2 and LPD1 and KGD1

11. glycine-cleavage complex (lipoamide) (No1) (r_0505No1)
   dihydrolipoamide [mitochondrion] + NAD [mitochondrion] + 3.0899e-07 prot_A0A3F2XZK2 [cytoplasm] + 3.0899e-07 prot_A0A3F2Y5R0 [cytoplasm] + 3.0899e-07 prot_A0A3F2Y993 [cytoplasm] -> H+ [mitochondrion] + lipoamide [mitochondrion] + NADH [mitochondrion]
   Genes: KGD2 and LPD1 and KGD1

12. succinate-CoA ligase (ADP-forming) (No1) (r_1022No1)
   ADP [mitochondrion] + phosphate [mitochondrion] + succinyl-CoA [mitochondrion] + 1.382e-06 prot_A0A3F2Y5A0 [cytoplasm] + 1.382e-06 prot_A0A3F2Y948 [cytoplasm] -> ATP [mitochondrion] + CoA [mitochondrion] + succinate [mitochondrion]
   Genes: LSC2 and LSC1

13. succinate dehydrogenase (ubiquinone-6) (arm) (arm_r_1021)
   succinate + ubiquinone-6 -> pmet_r_1021  (mitochondrion)
   Genes: (SDH4 and YJL045W and SDH3 and SDH2) or (SDH4 and SDH3 and SDH1 and SDH2) or (SHH4 and YJL045W and SDH3 and SDH2)

14. succinate dehydrogenase (ubiquinone-6) (No1) (r_1021No1)
   pmet_r_1021 [mitochondrion] + 1.0684e-06 prot_A0A3F2XZ24 [cytoplasm] + 1.0684e-06 prot_A0A3F2Y880 [cytoplasm] + 1.0684e-06 prot_A0A3F2Y9L1 [cytoplasm] -> fumarate [mitochondrion] + ubiquinol-6 [mitochondrion]
   Genes: SDH4 and SDH3 and SDH2

15. fumarase (r_0451), EC 4.2.1.2
   fumarate + H2O -> (S)-malate  (mitochondrion)
   Genes: FUM1

16. fumarase (reversible) (r_0451_REV), EC 4.2.1.2
   (S)-malate -> fumarate + H2O  (mitochondrion)
   Genes: FUM1

17. succinate dehydrogenase (ubiquinone-6) (reversible) (arm) (arm_r_1021_REV)
   fumarate + ubiquinol-6 -> pmet_r_1021_REV  (mitochondrion)
   Genes: (SDH4 and YJL045W and SDH3 and SDH2) or (SDH4 and SDH3 and SDH1 and SDH2) or (SHH4 and YJL045W and SDH3 and SDH2)

18. succinate dehydrogenase (ubiquinone-6) (reversible) (No1) (r_1021_REVNo1)
   3.4897e-06 prot_A0A3F2XZ24 [cytoplasm] + 3.4897e-06 prot_A0A3F2Y880 [cytoplasm] + 3.4897e-06 prot_A0A3F2Y9L1 [cytoplasm] + pmet_r_1021_REV [mitochondrion] -> succinate [mitochondrion] + ubiquinone-6 [mitochondrion]
   Genes: SDH4 and SDH3 and SDH2

19. succinate dehydrogenase (ubiquinone-6) (reversible) (No2) (r_1021_REVNo2)
   3.4897e-06 prot_A0A3F2XZ24 [cytoplasm] + 3.4897e-06 prot_A0A3F2Y880 [cytoplasm] + 3.4897e-06 prot_A0A3F2Y9L1 [cytoplasm] + 3.4897e-06 prot_A0A3F2XZ79 [cytoplasm] + pmet_r_1021_REV [mitochondrion] -> succinate [mitochondrion] + ubiquinone-6 [mitochondrion]
   Genes: SDH4 and SDH3 and SDH1 and SDH2

20. succinate dehydrogenase (ubiquinone-6) (reversible) (No3) (r_1021_REVNo3)
   3.4897e-06 prot_A0A3F2XZ24 [cytoplasm] + 3.4897e-06 prot_A0A3F2Y880 [cytoplasm] + pmet_r_1021_REV [mitochondrion] -> succinate [mitochondrion] + ubiquinone-6 [mitochondrion]
   Genes: SDH3 and SDH2

21. malate dehydrogenase (No1) (r_0713No1)
   (S)-malate [mitochondrion] + NAD [mitochondrion] + 2.4345e-07 prot_A0A3F2Y972 [cytoplasm] -> H+ [mitochondrion] + NADH [mitochondrion] + oxaloacetate [mitochondrion]
   Genes: MDH1

22. malate dehydrogenase (reversible) (No1) (r_0713_REVNo1)
   H+ [mitochondrion] + NADH [mitochondrion] + oxaloacetate [mitochondrion] + 2.2844e-09 prot_A0A3F2Y972 [cytoplasm] -> (S)-malate [mitochondrion] + NAD [mitochondrion]
   Genes: MDH1

23. succinate dehydrogenase (ubiquinone-6) (No2) (r_1021No2)
   pmet_r_1021 [mitochondrion] + 1.0684e-06 prot_A0A3F2XZ24 [cytoplasm] + 1.0684e-06 prot_A0A3F2Y880 [cytoplasm] + 1.0684e-06 prot_A0A3F2Y9L1 [cytoplasm] + 1.0684e-06 prot_A0A3F2XZ79 [cytoplasm] -> fumarate [mitochondrion] + ubiquinol-6 [mitochondrion]
   Genes: SDH4 and SDH3 and SDH1 and SDH2

24. succinate dehydrogenase (ubiquinone-6) (No3) (r_1021No3)
   pmet_r_1021 [mitochondrion] + 1.0684e-06 prot_A0A3F2XZ24 [cytoplasm] + 1.0684e-06 prot_A0A3F2Y880 [cytoplasm] -> fumarate [mitochondrion] + ubiquinol-6 [mitochondrion]
   Genes: SDH3 and SDH2

25. isocitrate dehydrogenase (r_2131), EC 1.1.1.42
   isocitrate + NADP(+) -> 2-oxoglutarate + CO2 + NADPH  (mitochondrion)
   Genes: IDP1

26. cis-aconitate(3-) to isocitrate (reversible) (r_0280_REV), EC 4.2.1.3
   isocitrate -> cis-aconitate + H2O  (mitochondrion)
   Genes: ACO1

27. citrate to cis-aconitate(3-) (reversible) (r_0302_REV), EC 4.2.1.3
   cis-aconitate + H2O -> citrate  (mitochondrion)
   Genes: ACO1

28. citrate synthase, peroxisomal (r_0301), EC 2.3.3.16
   acetyl-CoA + H2O + oxaloacetate -> citrate + CoA + H+  (peroxisome)
   Genes: CIT2

29. citrate to cis-aconitate(3-), cytoplasmic (r_0303), EC 4.2.1.3
   citrate -> cis-aconitate + H2O  (cytoplasm)
   Genes: ACO1

30. cis-aconitate(3-) to isocitrate (r_2305), EC 4.2.1.3
   cis-aconitate + H2O -> isocitrate  (cytoplasm)
   Genes: ACO1

31. isocitrate dehydrogenase (NADP) (r_0659), EC 1.1.1.42
   isocitrate + NADP(+) -> 2-oxoglutarate + CO2 + NADPH  (cytoplasm)
   Genes: IDP2

32. isocitrate dehydrogenase (NADP) (reversible) (r_0659_REV), EC 1.1.1.42
   2-oxoglutarate + CO2 + NADPH -> isocitrate + NADP(+)  (cytoplasm)
   Genes: IDP2

33. cis-aconitate(3-) to isocitrate (reversible) (r_2305_REV), EC 4.2.1.3
   isocitrate -> cis-aconitate + H2O  (cytoplasm)
   Genes: ACO1

34. citrate to cis-aconitate(3-), cytoplasmic (reversible) (r_0303_REV), EC 4.2.1.3
   cis-aconitate + H2O -> citrate  (cytoplasm)
   Genes: ACO1

35. fumarase, cytoplasmic (r_0452), EC 4.2.1.2
   fumarate + H2O -> (S)-malate  (cytoplasm)
   Genes: FUM1

36. fumarase, cytoplasmic (reversible) (r_0452_REV), EC 4.2.1.2
   (S)-malate -> fumarate + H2O  (cytoplasm)
   Genes: FUM1

37. malate dehydrogenase, peroxisomal (r_0715), EC 1.1.1.37
   (S)-malate + NAD -> H+ + NADH + oxaloacetate  (peroxisome)
   Genes: MDH3

38. malate dehydrogenase, peroxisomal (reversible) (r_0715_REV), EC 1.1.1.37
   H+ + NADH + oxaloacetate -> (S)-malate + NAD  (peroxisome)
   Genes: MDH3

39. itaconate-CoA ligase (ADP-forming) (No1) (r_0668No1)
   ATP [mitochondrion] + CoA [mitochondrion] + itaconate [mitochondrion] + 4.7241e-06 prot_A0A3F2Y5A0 [cytoplasm] + 4.7241e-06 prot_A0A3F2Y948 [cytoplasm] -> ADP [mitochondrion] + itaconyl-CoA [mitochondrion] + phosphate [mitochondrion]
   Genes: LSC2 and LSC1

40. itaconate-CoA ligase (ADP-forming) (reversible) (No1) (r_0668_REVNo1)
   ADP [mitochondrion] + itaconyl-CoA [mitochondrion] + phosphate [mitochondrion] + 1.2626e-05 prot_A0A3F2Y5A0 [cytoplasm] + 1.2626e-05 prot_A0A3F2Y948 [cytoplasm] -> ATP [mitochondrion] + CoA [mitochondrion] + itaconate [mitochondrion]
   Genes: LSC2 and LSC1

Genes: ACO1, CIT1, CIT2, FUM1, IDH1, IDH2, IDP2, IDP3, MDH3, PCK1, PYC2, PYC1, IDP1, KGD2, LPD1, KGD1, LSC2, LSC1, MDH1, PDB1, PDA1, PDX1, LAT1, SDH4, YJL045W, SDH3, SDH2, SDH1, SHH4